DNA replication in Pajaroellobacter abortibovis

Class: Genetic information processing. Proteins placed by automatic annotation (unreviewed entries).

Member: ribonucleoside-diphosphate reductase (EC 1.17.4.1). Genes: BCY86_06445 (A0A1L6MY00), BCY86_06440 (A0A1L6MZH4)
  a 2'-deoxyribonucleoside 5'-diphosphate + [thioredoxin]-disulfide + H2O = a ribonucleoside 5'-diphosphate + [thioredoxin]-dithiol [RHEA:23252]
